(S)-allantoin degradation in Vibrio thalassae

Class: Nitrogen metabolism. Proteins placed by automatic annotation (unreviewed entries).

Sub-pathway: (S)-ureidoglycolate from allantoate (aminidohydrolase route)
Step 1 of 1: allantoicase (EC 3.5.3.4). Genes: alc (VTH8203_04609, A0A240ER82)
  allantoate + H2O = (S)-ureidoglycolate + urea [RHEA:11016]

Not placed at a step:
Member: ureidoglycolate lyase (EC 4.3.2.3). Genes: allA (VTH8203_04608, A0A240EQG3)
  (S)-ureidoglycolate = urea + glyoxylate [RHEA:11304]
